Organism: Flexivirga oryzae. Proteins placed by automatic annotation (unreviewed entries).

Member: apolipoprotein N-acyltransferase (EC 2.3.1.269). Genes: lnt (FHU39_001625, A0A839NA92)
  N-terminal S-1,2-diacyl-sn-glyceryl-L-cysteinyl-[lipoprotein] + a glycerophospholipid = N-acyl-S-1,2-diacyl-sn-glyceryl-L-cysteinyl-[lipoprotein] + a 2-acyl-sn-glycero-3-phospholipid + H(+) [RHEA:48228]

Pathway: lipoprotein biosynthesis (N-acyl transfer) (protein modification) in Flexivirga oryzae.
